Amino acid metabolism > biosynthesis > aspartate family > asparagine
Brassica napus, MapMan bin assignment (PLAZA 5.0)

Identifier: 4.1.2.1
Parent bin: Amino acid metabolism > biosynthesis > aspartate family
Child terms with annotated genes: Amino acid metabolism > biosynthesis > aspartate family > asparagine > glutamine-dependent asparagine synthetase (9); Amino acid metabolism > biosynthesis > aspartate family > asparagine > L-asparaginase (8); Amino acid metabolism > biosynthesis > aspartate family > asparagine > asparagine aminotransaminase (4); Amino acid metabolism > biosynthesis > aspartate family > asparagine > omega-amidase (5)

Amino acid metabolism > biosynthesis > aspartate family > asparagine > glutamine-dependent asparagine synthetase (9):
C03p61180 A06p27160 A06p31830 C03p67270 C03p04940 A06p20380 C03p71430 A03p04450 C03p71440

Amino acid metabolism > biosynthesis > aspartate family > asparagine > L-asparaginase (8):
- A10p28570
- C09p68850
- A10p28560
- C09p68860
- C05p50340
- A01p37950
- C01p48170
- A05p33340

Amino acid metabolism > biosynthesis > aspartate family > asparagine > asparagine aminotransaminase (4):
A03p44920, C09p12320, A09p10380, C03p55800

Amino acid metabolism > biosynthesis > aspartate family > asparagine > omega-amidase (5):
- A03p05370
- A10p25730
- C02p05580
- C03p06190
- C09p64810
